# Chloroalkane and chloroalkene degradation - Caulobacter sp. K31
KEGG pathway cak00625
Organism: Caulobacter sp. K31 (Prokaryotes > Bacteria > Alphaproteobacteria > Caulobacter)
Genes are placed on KEGG's reference pathway by orthology. The organism may not use every step.
Class: Metabolism > Xenobiotics biodegradation and metabolism

## Reactions
1,2-Dichloroethane => 2-Chloroethanol. 1,2-Dichloroethane + H2O <=> 2-Chloroethanol + Hydrochloric acid (R05284, EC 3.8.1.5). Catalysed by haloalkane dehalogenase: Caul_2671.
Chloroacetaldehyde => Chloroacetic acid. Chloroacetaldehyde + NAD+ + H2O <=> Chloroacetic acid + NADH + H+ (R05286, EC 1.2.1.3). Catalysed by aldehyde dehydrogenase (NAD+): Caul_5442, Caul_4341, Caul_0443.
Chloroacetic acid => Glycolate. Chloroacetic acid + H2O <=> Glycolate + Hydrochloric acid (R05287, EC 3.8.1.2, 3.8.1.3). Catalysed by 2-haloacid dehalogenase: Caul_0874; haloacetate dehalogenase: Caul_0491, Caul_0534.
trans-1,3-Dichloropropene => trans-3-Chloro-2-propene-1-ol. trans-1,3-Dichloropropene + H2O <=> trans-3-Chloro-2-propene-1-ol + Hydrochloric acid (R05367, EC 3.8.1.5). Catalysed by haloalkane dehalogenase: Caul_2671.
trans-3-Chloro-2-propene-1-ol => trans-3-Chloroallyl aldehyde. trans-3-Chloro-2-propene-1-ol + NAD+ <=> trans-3-Chloroallyl aldehyde + NADH + H+ (R05233, EC 1.1.1.1). Catalysed by S-(hydroxymethyl)glutathione dehydrogenase / alcohol dehydrogenase: Caul_3517, Caul_0743; alcohol dehydrogenase, propanol-preferring: Caul_2461, Caul_2341, Caul_2449.
trans-3-Chloroallyl aldehyde => trans-3-Chloroacrylic acid. trans-3-Chloroallyl aldehyde + H2O <=> trans-3-Chloroacrylic acid + 2 H+ (R05237, EC 1.2.1.3). Catalysed by aldehyde dehydrogenase (NAD+): Caul_5442, Caul_4341, Caul_0443.
cis-1,3-Dichloropropene => cis-3-Chloro-2-propene-1-ol. cis-1,3-Dichloropropene + H2O <=> cis-3-Chloro-2-propene-1-ol + Hydrochloric acid (R05368, EC 3.8.1.5). Catalysed by haloalkane dehalogenase: Caul_2671.
cis-3-Chloro-2-propene-1-ol => cis-3-Chloroallyl aldehyde. cis-3-Chloro-2-propene-1-ol + NAD+ <=> cis-3-Chloroallyl aldehyde + NADH + H+ (R05234, EC 1.1.1.1). Catalysed by S-(hydroxymethyl)glutathione dehydrogenase / alcohol dehydrogenase: Caul_3517, Caul_0743; alcohol dehydrogenase, propanol-preferring: Caul_2461, Caul_2341, Caul_2449.
cis-3-Chloroallyl aldehyde => cis-3-Chloroacrylic acid. cis-3-Chloroallyl aldehyde + H2O <=> cis-3-Chloroacrylic acid + 2 H+ (R05238, EC 1.2.1.3). Catalysed by aldehyde dehydrogenase (NAD+): Caul_5442, Caul_4341, Caul_0443.
